Organism: Halomonas urmiana. Proteins placed by automatic annotation (unreviewed entries).

Sub-pathway: D-ribose 5-phosphate from D-ribulose 5-phosphate (non-oxidative stage)
Step 1 of 1: ribose-5-phosphate isomerase (EC 5.3.1.6). Genes: rpiA (FEI13_00820, A0A5R8MRX5)
  aldehydo-D-ribose 5-phosphate = D-ribulose 5-phosphate [RHEA:14657]

Sub-pathway: D-glyceraldehyde 3-phosphate and beta-D-fructose 6-phosphate from D-ribose 5-phosphate and D-xylulose 5-phosphate (non-oxidative stage)
Step 2 of 3: transaldolase (EC 2.2.1.2). Genes: tal (FEI13_13505, A0A5R8MEJ2), tal (FEI13_04495, A0A5R8MMT6)
  D-sedoheptulose 7-phosphate + D-glyceraldehyde 3-phosphate = D-erythrose 4-phosphate + beta-D-fructose 6-phosphate [RHEA:17053]

Sub-pathway: D-ribulose 5-phosphate from D-glucose 6-phosphate (oxidative stage)
Step 1 of 3: glucose-6-phosphate dehydrogenase (NADP(+)) (EC 1.1.1.49); glucose-6-phosphate dehydrogenase [NAD(P)(+)] (EC 1.1.1.363). Genes: zwf (FEI13_07625, A0A5R8ML27)
  D-glucose 6-phosphate + NADP(+) = 6-phospho-D-glucono-1,5-lactone + NADPH + H(+) [RHEA:15841]
Step 2 of 3: 6-phosphogluconolactonase (EC 3.1.1.31). Genes: pgl (FEI13_07630, A0A5R8MIN6)
  6-phospho-D-glucono-1,5-lactone + H2O = 6-phospho-D-gluconate + H(+) [RHEA:12556]

Pathway: pentose phosphate pathway (carbohydrate degradation) in Halomonas urmiana.
